Target: Kcnj5
Organism: Rattus norvegicus (translated from human by orthology)
Identifier: A0A8I6G4T8

Regulation collected from pathway and interaction resources:
1. Prkaca acts on Kcnj5 [PhosphoSite, iPTMnet; PMID 23305758]
2. A0A0G2JSI8 regulates transcription of Kcnj5 [HTRIdb; PMID 20610535]
3. Binding partners, no direction known: Kcnj3 [BioGRID, HINT, HPRD; PMID 9108307, 33961781, 11741896, 9765280, 9891030]